Primary bile acid biosynthesis in Clostridia bacterium UC5.1-1D10 / [Clostridium] sp. CAG:505 / Firmicutes bacterium CAG:466 (metagenomic species pangenome msp_0204)
Subsystem of Gut microbiome atlas model msp_0204, a genome-scale metabolic model of Clostridia bacterium UC5.1-1D10 / [Clostridium] sp. CAG:505 / Firmicutes bacterium CAG:466 (metagenomic species pangenome msp_0204). It holds 4 reactions.
The model file names no subsystems; reactions are grouped by the subsystem or pathway that their identifiers have in BiGG, VMH, KEGG or MetaCyc, so a group may be only a fragment of its pathway.

1. Taurocholate amidohydrolase, EC 3.5.1.24
   H2O + Taurocholate <=> Taurine + Cholate  (cytosol)

2. chenodeoxycholoyltaurine amidohydrolase, EC 3.5.1.24, 3.5.1.74
   H2O + Taurochenodeoxycholate <=> Taurine + Chenodiol  (cytosol)

3. Glycochenodeoxycholate amidohydrolase, EC 3.5.1.24
   H2O + Glycochenodeoxycholate <=> Glycine + Chenodiol  (cytosol)

4. Glycocholate amidohydrolase, EC 3.5.1.24
   H2O + Glycocholate <=> Glycine + Cholate  (cytosol)